L-alanine degradation via dehydrogenase pathway in Nocardioides antri

Class: Amino-acid degradation. Proteins placed by automatic annotation (unreviewed entries).

Sub-pathway: NH(3) and pyruvate from L-alanine
Step 1 of 1: alanine dehydrogenase (EC 1.4.1.1). Genes: ald (F0U47_19820, A0A5B1LXC2), ald (F0U47_09790, A0A5B1M7I2)
  L-alanine + NAD(+) + H2O = pyruvate + NH4(+) + NADH + H(+) [RHEA:18405]
